AGORA2 Corynebacteriumruchotii NCTC10254: Alanine and aspartate metabolism
Organism: Corynebacteriumruchotii NCTC10254
7 reactions and 6 genes.
Reactions are grouped by the subsystem they have in other AGORA2 strains.

reaction | equation | compartment | EC | gene rule | PMID
ALAD_R: Alanine dehydrogenase (EC 1.4.1.1) | L-alanine + H2O + NAD+ <-> H+ + NADH + Ammonium + Pyruvate | cytoplasm | 1.4.1.1 | DR045_RS10875 | -
ALAR: Alanine Racemase | L-alanine <-> D-alanine | cytoplasm | 5.1.1.1 | DR045_RS01755 | -
ALAALA: D-alanine--D-alanine ligase (EC 6.3.2.4) | 2 D-alanine + ATP -> ADP + D-Alanyl-D-alanine + H+ + phosphate | cytoplasm | 6.3.2.4 | - | -
r0127: L-Asparagine Amidohydrolase / Cyanoamino Acid Metabolism / Nitrogen Metabolism Ec:3.5.1.1 Ec:3.5.1.38 | L-asparagine + H2O -> L-aspartate + Ammonium | cytoplasm | 3.5.1.38 | DR045_RS05400 | -
ARGSS: Argininosuccinate Synthase | L-aspartate + ATP + L-citrulline -> AMP + N(omega)-(L-Arginino)succinate + H+ + Diphosphate | cytoplasm | 6.3.4.5 | DR045_RS08310 | -
ARGSL: Argininosuccinate Lyase | N(omega)-(L-Arginino)succinate <-> L-arginine + Fumarate | cytoplasm | 4.3.2.1 | DR045_RS08315 | -
ASPT: L-aspartase | L-aspartate -> Fumarate + Ammonium | cytoplasm | 4.3.1.1 | DR045_RS09780 | -